One subsystem of Gut microbiome atlas model msp_0940, a genome-scale metabolic model of unclassified Eggerthella (metagenomic species pangenome msp_0940): 4 reactions.
The model file names no subsystems; reactions are grouped by the subsystem or pathway that their identifiers have in BiGG, VMH, KEGG or MetaCyc, so a group may be only a fragment of its pathway.

1. rxn03552, EC 1.2.1.3
   H2O + 3-Chloroallyl aldehyde → 3 H+ + trans-3-Chloroacrylic acid  (cytosol)

2. Chloroacetaldehyde:NAD+ oxidoreductase, EC 1.2.1.3
   H2O + NAD + 2-Chloroethanal → NADH + 2 H+ + Chloroacetic acid  (cytosol)

3. rxn06890, EC 1.2.1.3
   H2O + cis-3-Chloroallyl aldehyde → 3 H+ + cis-3-Chloroacrylic acid  (cytosol)

4. rxn06926, EC 1.18.6.1
   H2O + ATP + H+ + Ethyne + Reducedferredoxin ⇌ ADP + Phosphate + Ethylene + Oxidizedferredoxin  (cytosol)

Subsystem: Chloroalkane and chloroalkene degradation